One subsystem of KBase model GCF_000404165.1, a genome-scale metabolic model of Methanobrevibacter sp. AbM4: 5 reactions and 3 genes.
The model file names no subsystems; reactions are grouped by the subsystem or pathway that their identifiers have in BiGG, VMH, KEGG or MetaCyc, so a group may be only a fragment of its pathway.

- H2O + ATP + Pyruvate => Phosphate + AMP + Phosphoenolpyruvate + 3 H+ in the cytosol. ATP:pyruvate,water phosphotransferase (EC 2.7.9.2), encoded by ABM4_RS04320 and ppsA [ABM4_RS07470]. KEGG R00199.
- H2O + CO2 + Phosphoenolpyruvate => Phosphate + Oxaloacetate + H+ in the cytosol. phosphate:oxaloacetate carboxy-lyase (adding phosphate;phosphoenolpyruvate-forming) (EC 4.1.1.31), no gene assigned. KEGG R00345.
- H2O + NAD + L-Lactaldehyde <=> NADH + 2 H+ + L-Lactate in the cytosol. (S)-lactaldehyde:NAD+ oxidoreductase (EC 1.2.1.-, 1.2.1.21, 1.2.1.22), encoded by ABM4_RS08100. KEGG R01446.
- H2O + CO2 + Acetate => O2 + L-Lactate in the cytosol. (S)-Lactate:oxygen 2-oxidoreductase(decarboxylating) (EC 1.13.12.4), no gene assigned. KEGG R00319.
- CoA + Pyruvate => Acetyl-CoA + Formate in the cytosol. Acetyl-CoA:formate C-acetyltransferase (EC 2.3.1.54), no gene assigned. KEGG R00212.

Subsystem: Pyruvate metabolism